MapMan bin: Multi-process regulation > TOR (Target Of Rapamycin) signalling
Species: Utricularia gibba
Database: MapMan bin assignment (PLAZA 5.0)
Identifier: 27.10
Parent bin: Multi-process regulation
Child terms with annotated genes: Multi-process regulation > TOR (Target Of Rapamycin) signalling > TORC complex (3); Multi-process regulation > TOR (Target Of Rapamycin) signalling > TOR kinase substrates (5); Multi-process regulation > TOR (Target Of Rapamycin) signalling > protein kinase (YAK1) (3)

Multi-process regulation > TOR (Target Of Rapamycin) signalling > TORC complex (3):
- unitig_26.g9041
- unitig_27.g24878
- unitig_60.g25464

Multi-process regulation > TOR (Target Of Rapamycin) signalling > TOR kinase substrates (5):
unitig_21.g20594, unitig_21.g20595, unitig_26.g8794, unitig_26.g9611, unitig_85.g27166

Multi-process regulation > TOR (Target Of Rapamycin) signalling > protein kinase (YAK1) (3):
unitig_0.g1632 unitig_748.g6994 unitig_0.g1633
